One subsystem of EMBL GEMs Paracoccus contaminans RKI 16 01929T LMG 29738T CCM 8701T CIP 111112T, a genome-scale metabolic model of Paracoccus contaminans RKI 16 01929T LMG 29738T CCM 8701T CIP 111112T: 21 reactions and 16 genes.
The model file names no subsystems; reactions are grouped by the subsystem or pathway that their identifiers have in BiGG, VMH, KEGG or MetaCyc, so a group may be only a fragment of its pathway.

1. Acetaldehyde reversible transport
   Acetaldehyde [extracellular space] ⇌ Acetaldehyde [cytosol]
   Genes: none (spontaneous)

2. 2 oxoglutarate reversible transport via symport
   2-Oxoglutarate [extracellular space] + H+ [extracellular space] ⇌ 2-Oxoglutarate [cytosol] + H+ [cytosol]
   Genes: WP_085377722.1

3. Benzoate transport (diffusion)
   Benzoate [extracellular space] ⇌ Benzoate [cytosol]
   Genes: none (spontaneous)

4. CO2 transporter via diffusion
   CO2 [extracellular space] ⇌ CO2 [cytosol]
   Genes: none (spontaneous)

5. D lactate transport via proton symport
   H+ [extracellular space] + D-Lactate [extracellular space] ⇌ H+ [cytosol] + D-Lactate [cytosol]

6. Deoxyribose transport via ABC system
   ATP [cytosol] + H2O [cytosol] + Deoxyribose [extracellular space] → ADP [cytosol] + H+ [cytosol] + Phosphate [cytosol] + Deoxyribose [cytosol]

7. Ethanolamine transport via diffusion  extracellular
   Ethanolamine [extracellular space] ⇌ Ethanolamine [cytosol]

8. H2O transport via diffusion
   H2O [extracellular space] ⇌ H2O [cytosol]
   Genes: none (spontaneous)

9. H2St
   Hydrogen sulfide [extracellular space] ⇌ Hydrogen sulfide [cytosol]
   Genes: none (spontaneous)

10. L-idonate transport via proton symport, reversible, EC 3.6.3
   H+ [extracellular space] + L-Idonate [extracellular space] ⇌ H+ [cytosol] + L-Idonate [cytosol]

11. Potassium reversible transport  via proton symport
   H+ [extracellular space] + Potassium [extracellular space] → H+ [cytosol] + Potassium [cytosol]
   Genes: WP_085377052.1 or WP_085378463.1

12. Sodium proton antiporter  HNA is 11
   Sodium [cytosol] + H+ [extracellular space] → H+ [cytosol] + Sodium [extracellular space]
   Genes: WP_085376977.1 or WP_085376978.1 or WP_085376979.1 or WP_085376980.1 or WP_085377057.1 or WP_085377664.1 or WP_085378063.1 or WP_085378731.1

13. Ammonia reversible transport
   Ammonium [extracellular space] ⇌ Ammonium [cytosol]
   Genes: WP_085378849.1 (can also be spontaneous)

14. NMN permease
   NMN [extracellular space] → NMN [cytosol]

15. O2 transport  diffusion
   O2 [extracellular space] ⇌ O2 [cytosol]
   Genes: none (spontaneous)

16. Phosphate reversible transport via symport
   H+ [extracellular space] + Phosphate [extracellular space] ⇌ H+ [cytosol] + Phosphate [cytosol]
   Genes: WP_085378127.1 or WP_085378711.1

17. Pantothenate reversible transport via proton symport
   H+ [extracellular space] + (R)-Pantothenate [extracellular space] ⇌ H+ [cytosol] + (R)-Pantothenate [cytosol]

18. Pyridoxine transport via diffusion
   Pyridoxine [extracellular space] ⇌ Pyridoxine [cytosol]

19. SO4t4 2
   2 Sodium [extracellular space] + Sulfate [extracellular space] → 2 Sodium [cytosol] + Sulfate [cytosol]
   Genes: WP_085379031.1

20. Spermidine transport out via proton antiport
   Spermidine [cytosol] + H+ [extracellular space] → H+ [cytosol] + Spermidine [extracellular space]
   Genes: WP_085376462.1

21. Succinate transport via proton symport
   H+ [extracellular space] + Succinate [extracellular space] ⇌ H+ [cytosol] + Succinate [cytosol]

Genes: WP_085377722.1, WP_085377052.1, WP_085378463.1, WP_085376977.1, WP_085376978.1, WP_085376979.1, WP_085376980.1, WP_085377057.1, WP_085377664.1, WP_085378063.1, WP_085378731.1, WP_085378849.1, WP_085378127.1, WP_085378711.1, WP_085379031.1, WP_085376462.1

Subsystem: Transport, extracellular